Organism: Mariprofundus ferrinatatus. Proteins placed by automatic annotation (unreviewed entries).

Sub-pathway: 5-aminolevulinate from L-glutamyl-tRNA(Glu)
Step 1 of 2: glutamyl-tRNA reductase (EC 1.2.1.70). Genes: hemA (Ga0123462_0310, A0A2K8L1J2)
  (S)-4-amino-5-oxopentanoate + tRNA(Glu) + NADP(+) = L-glutamyl-tRNA(Glu) + NADPH + H(+) [RHEA:12344]
Step 2 of 2: glutamate-1-semialdehyde 2,1-aminomutase (EC 5.4.3.8). Genes: hemL (Ga0123462_0753, A0A2K8L2Y9)
  (S)-4-amino-5-oxopentanoate = 5-aminolevulinate [RHEA:14265]

Sub-pathway: coproporphyrinogen-III from 5-aminolevulinate
Step 1 of 4: porphobilinogen synthase (EC 4.2.1.24). Genes: Ga0123462_2028 (A0A2K8L6B4)
  2 5-aminolevulinate = porphobilinogen + 2 H2O + H(+) [RHEA:24064]
Step 2 of 4: hydroxymethylbilane synthase (EC 2.5.1.61). Genes: hemC (Ga0123462_0035, A0A2K8L7K2)
  4 porphobilinogen + H2O = hydroxymethylbilane + 4 NH4(+) [RHEA:13185]
Step 4 of 4: uroporphyrinogen decarboxylase (EC 4.1.1.37). Genes: hemE (Ga0123462_1004, A0A2K8L3P1)
  uroporphyrinogen III + 4 H(+) = coproporphyrinogen III + 4 CO2 [RHEA:19865]

Sub-pathway: protoporphyrinogen-IX from coproporphyrinogen-III (AdoMet route)
Step 1 of 1: coproporphyrinogen dehydrogenase (EC 1.3.98.3). Genes: Ga0123462_1083 (A0A2K8L6S0)
  coproporphyrinogen III + 2 S-adenosyl-L-methionine = protoporphyrinogen IX + 2 5'-deoxyadenosine + 2 L-methionine + 2 CO2 [RHEA:15425]

Pathway: protoporphyrin-IX biosynthesis (porphyrin-containing compound metabolism) in Mariprofundus ferrinatatus.
